Intestinal immune network for IgA production - Pseudopodoces humilis (Tibetan ground-tit)
KEGG pathway phi04672
Organism: Pseudopodoces humilis (Tibetan ground-tit) (Eukaryotes > Animals > Birds > Passeriformes)
Projected from a reference pathway through KEGG orthologs, so not all of it need apply to this organism.
Class: Organismal Systems > Immune system

[Interactions and regulation (reference wiring, genes placed by orthology)]
CD80/CD86 activates CD28 by binding.
102111855 [MHC2] activates 102109901 [TRBV] by binding.
TNFSF13B activates TNFRSF13B, TNFRSF17 and TNFRSF13C by binding.
MADCAM1 binds ITGA4.
CXCL12 binds CXCR4.
CCL28 binds CCR10.
CD40LG activates CD40 by binding.
ICOSLG activates ICOS by binding.

[Genes]
CD40 (102112115): tumor necrosis factor receptor superfamily member 5 isoform X2 [K03160]
CD40LG (102107724): CD40 ligand [K03161]
CCR9 (102114717): C-C chemokine receptor type 9 [K04184]
CCR10 (102101193): C-C chemokine receptor type 10 [K04185]
CXCR4 (102099500): C-X-C chemokine receptor type 4 [K04189]
MAP3K14 (102113463): mitogen-activated protein kinase kinase kinase 14 isoform X2 [K04466; EC 2.7.11.25]
TNFRSF13B (102110508): tumor necrosis factor receptor superfamily member 13B [K05150]
TNFRSF13C (102103626): uncharacterized protein LOC102103626 isoform X1 [K05151]
TNFRSF17 (102100600): tumor necrosis factor receptor superfamily member 17 isoform X1 [K05153]
IL6 (102109522): interleukin-6 [K05405]
CD80 (102100062): T-lymphocyte activation antigen CD80 [K05412]
CD86 (102114181): T-lymphocyte activation antigen CD86 [K05413]
IL15 (102101719): interleukin-15 isoform X2 [K05433]
IL10 (102105573): interleukin-10 [K05443]
TNFSF13B (102111244): tumor necrosis factor ligand superfamily member 13B [K05476]
CCL28 (106628747): C-C motif chemokine 28 [K05513]
CD28 (102114220): T-cell-specific surface glycoprotein CD28 [K06470]
ITGA4 (102111437): integrin alpha-4 [K06483]
ICOSLG (102105936): ICOS ligand [K06710]
ICOS (102114720): inducible T-cell costimulator [K06713]
102111855: class II histocompatibility antigen, B-L beta chain-like [K06752]
MADCAM1 (102099722): mucosal vascular addressin cell adhesion molecule 1 [K06779]
102099602: uncharacterized protein LOC102099602 [K06856]
102099978: uncharacterized protein LOC102099978 [K06856]
102107391: Ig mu heavy chain disease protein-like [K06856]
CXCL12 (102100846): stromal cell-derived factor 1 [K10031]
102109901: T-cell receptor beta chain V region [K10785]
AICDA (102100565): single-stranded DNA cytosine deaminase [K10989; EC 3.5.4.38]
TGFB1 (102112781): transforming growth factor beta-1 [K13375]
